# Enzyme classification > EC_3 hydrolases

Organism: Utricularia gibba
Source: MapMan bin assignment (PLAZA 5.0)

Enzyme classification > EC_3 hydrolases > EC_3.1 hydrolase acting on ester bond (17):
unitig_0.g2228 unitig_21.g20308 unitig_21.g20519 unitig_26.g10118 unitig_26.g8868 unitig_26.g9309 unitig_37.g12644 unitig_37.g12923 unitig_46.g18395 unitig_699.g19517 unitig_699.g19784 unitig_748.g7719 unitig_749.g13171 unitig_76.g29076 unitig_8.g2945 unitig_8.g3416 unitig_899.g14538

Enzyme classification > EC_3 hydrolases > EC_3.2 glycosylase (111):
- unitig_22.g5231
- unitig_0.g2657
- unitig_8.g3789
- unitig_699.g19402
- unitig_26.g9538
- unitig_1.g29357
- unitig_0.g476
- unitig_0.g991
- unitig_88.g27787
- unitig_744.g24491
- unitig_60.g25608
- unitig_61.g26381
- unitig_26.g9539
- unitig_736.g22323
- unitig_899.g14866
- unitig_8.g5009
- unitig_26.g9157
- unitig_37.g12627
- unitig_0.g847
- unitig_746.g26786
- unitig_26.g10180
- unitig_0.g406
- unitig_736.g22472
- unitig_61.g26304
- unitig_61.g26359
- unitig_22.g6514
- unitig_62.g23245
- unitig_899.g14862
- unitig_578.g16280
- unitig_899.g15403
- unitig_46.g18787
- unitig_899.g14784
- unitig_27.g25285
- unitig_0.g2506
- unitig_749.g13449
- unitig_60.g25859
- unitig_744.g24701
- unitig_0.g1758
- unitig_747.g21602
- unitig_37.g13101
- unitig_699.g19505
- unitig_61.g26305
- unitig_899.g15443
- unitig_22.g5345
- unitig_747.g21562
- unitig_37.g12459
- unitig_22.g6687
- unitig_62.g23156
- unitig_37.g11972
- unitig_26.g9293
- unitig_749.g13520
- unitig_27.g25286
- unitig_32.g11210
- unitig_92.g28211
- unitig_22.g5205
- unitig_26.g9743
- unitig_0.g1476
- unitig_52.g17438
- unitig_899.g14633
- unitig_0.g776
- unitig_578.g16693
- unitig_22.g6176
- unitig_32.g10910
- unitig_88.g27624
- unitig_748.g7672
- unitig_0.g1116
- unitig_0.g545
- unitig_0.g1585
- unitig_52.g17325
- unitig_22.g5840
- unitig_750.g28497
- unitig_749.g14342
- unitig_736.g22324
- unitig_749.g14343
- unitig_52.g17440
- unitig_52.g17762
- unitig_699.g19257
- unitig_899.g14681
- unitig_578.g16526
- unitig_0.g2201
- unitig_0.g1500
- unitig_27.g25249
- unitig_578.g15678
- unitig_62.g23624
- unitig_747.g21592
- unitig_748.g8126
- unitig_26.g10290
- unitig_61.g26300
- unitig_736.g22476
- unitig_699.g19297
- unitig_26.g10202
- unitig_748.g7158
- unitig_26.g9522
- unitig_26.g10371
- unitig_22.g5491
- unitig_85.g27247
- unitig_52.g17387
- unitig_22.g6686
- unitig_0.g1115
- unitig_32.g11207
- unitig_22.g6265
- unitig_0.g2027
- unitig_899.g15392
- unitig_748.g7030
- unitig_22.g6568
- unitig_748.g8637
- unitig_32.g10909
- unitig_748.g7352
- unitig_749.g14216
- unitig_22.g6155
- unitig_26.g9326

Enzyme classification > EC_3 hydrolases > EC_3.4 hydrolase acting on peptide bond (peptidase) (17):
- unitig_85.g27289
- unitig_32.g11760
- unitig_746.g26854
- unitig_699.g19344
- unitig_52.g17596
- unitig_578.g16450
- unitig_699.g19620
- unitig_578.g16448
- unitig_747.g21524
- unitig_748.g8319
- unitig_62.g23445
- unitig_60.g25662
- unitig_46.g18498
- unitig_0.g1278
- unitig_8.g4660
- unitig_26.g8899
- unitig_746.g26853

Enzyme classification > EC_3 hydrolases > EC_3.5 hydrolase acting on carbon-nitrogen bond, other than peptide bond (3):
unitig_744.g24556, unitig_0.g612, unitig_747.g21179

Enzyme classification > EC_3 hydrolases > EC_3.6 hydrolase acting on acid anhydride (18):
- unitig_0.g921
- unitig_26.g10228
- unitig_749.g13975
- unitig_37.g12881
- unitig_746.g26598
- unitig_22.g6297
- unitig_749.g13499
- unitig_26.g9725
- unitig_21.g20664
- unitig_744.g24150
- unitig_749.g13476
- unitig_26.g9424
- unitig_0.g2177
- unitig_0.g250
- unitig_747.g21247
- unitig_8.g4885
- unitig_0.g683
- unitig_46.g18600

Identifier: 50.3
Parent bin: Enzyme classification
Child terms with annotated genes: Enzyme classification > EC_3 hydrolases > EC_3.1 hydrolase acting on ester bond (17); Enzyme classification > EC_3 hydrolases > EC_3.2 glycosylase (111); Enzyme classification > EC_3 hydrolases > EC_3.4 hydrolase acting on peptide bond (peptidase) (17); Enzyme classification > EC_3 hydrolases > EC_3.5 hydrolase acting on carbon-nitrogen bond, other than peptide bond (3); Enzyme classification > EC_3 hydrolases > EC_3.6 hydrolase acting on acid anhydride (18)
